Glycolysis in Streptomonospora salina

Class: Carbohydrate degradation. Proteins placed by automatic annotation (unreviewed entries).

Sub-pathway: D-glyceraldehyde 3-phosphate and glycerone phosphate from D-glucose
Step 2 of 4: glucose-6-phosphate isomerase (EC 5.3.1.9). Genes: pgi (HNR25_002039, A0A841EB75)
  alpha-D-glucose 6-phosphate = beta-D-fructose 6-phosphate [RHEA:11816]
Step 3 of 4: diphosphate--fructose-6-phosphate 1-phosphotransferase (EC 2.7.1.90). Genes: pfp (HNR25_000572, A0A841EBI7)
  beta-D-fructose 6-phosphate + diphosphate = beta-D-fructose 1,6-bisphosphate + phosphate + H(+) [RHEA:13613]
Step 4 of 4: fructose-bisphosphate aldolase (EC 4.1.2.13). Genes: HNR25_002306 (A0A841E5Y0)
  beta-D-fructose 1,6-bisphosphate = D-glyceraldehyde 3-phosphate + dihydroxyacetone phosphate [RHEA:14729]

Sub-pathway: D-glyceraldehyde 3-phosphate from glycerone phosphate
Step 1 of 1: triose-phosphate isomerase (EC 5.3.1.1). Genes: tpiA (HNR25_004390, A0A841EGZ5)
  D-glyceraldehyde 3-phosphate = dihydroxyacetone phosphate [RHEA:18585]

Sub-pathway: pyruvate from D-glyceraldehyde 3-phosphate
Step 2 of 5: phosphoglycerate kinase (EC 2.7.2.3). Genes: pgk (HNR25_004389, A0A841EIJ8)
  (2R)-3-phosphoglycerate + ATP = (2R)-3-phospho-glyceroyl phosphate + ADP [RHEA:14801]
Step 3 of 5: phosphoglycerate mutase (2,3-diphosphoglycerate-dependent) (EC 5.4.2.11); phosphoglycerate mutase (2,3-diphosphoglycerate-independent) (EC 5.4.2.12). Genes: gpmA (HNR25_002875, A0A841E9I8)
  (2R)-2-phosphoglycerate = (2R)-3-phosphoglycerate [RHEA:15901]
Step 4 of 5: phosphopyruvate hydratase (EC 4.2.1.11). Genes: eno (HNR25_003295, A0A841EAR6)
  (2R)-2-phosphoglycerate = phosphoenolpyruvate + H2O [RHEA:10164]
Step 5 of 5: pyruvate kinase (EC 2.7.1.40). Genes: HNR25_000435 (A0A841E2J1)
  pyruvate + ATP = phosphoenolpyruvate + ADP + H(+) [RHEA:18157]
